Clusters of the STRING functional association network
Organism: Citrus x clementina
Each line gives the genes, then the name.

V4RR35_9ROSI, V4RSW9_9ROSI, V4RV95_9ROSI, V4RX58_9ROSI, V4S050_9ROSI, V4S1Z0_9ROSI, V4S7Y5_9ROSI, V4SA84_9ROSI, V4SH44_9ROSI, V4SJA2_9ROSI, V4SKZ2_9ROSI, V4STV2_9ROSI, V4SVB5_9ROSI, V4T046_9ROSI, V4T1N6_9ROSI, V4T6J1_9ROSI, V4T6Q8_9ROSI, V4T898_9ROSI, V4TA23_9ROSI, V4TCI3_9ROSI, V4TDX2_9ROSI, V4TFS0_9ROSI, V4TKT2_9ROSI, V4TKW2_9ROSI, V4TLJ2_9ROSI, V4TUA2_9ROSI, V4TVZ9_9ROSI, V4TYD6_9ROSI, V4U6I7_9ROSI, V4U6R7_9ROSI, V4U6T4_9ROSI, V4U795_9ROSI, V4U7M1_9ROSI, V4U9J8_9ROSI, V4UBE4_9ROSI, V4UF04_9ROSI, V4UF38_9ROSI, V4UKL0_9ROSI, V4UKL5_9ROSI, V4UU00_9ROSI, V4VKN3_9ROSI, V4VQ11_9ROSI, V4VTA3_9ROSI, V4VWK7_9ROSI, V4W1K8_9ROSI, V4W4J6_9ROSI -> Mostly uncharacterized, incl. K-box region, and Lignin catabolic process
V4RSW9_9ROSI, V4RX58_9ROSI, V4S7Y5_9ROSI, V4SA84_9ROSI, V4SH44_9ROSI, V4SKZ2_9ROSI, V4STV2_9ROSI, V4SVB5_9ROSI, V4T046_9ROSI, V4T1N6_9ROSI, V4T6J1_9ROSI, V4T898_9ROSI, V4TDX2_9ROSI, V4TFS0_9ROSI, V4TLJ2_9ROSI, V4TUA2_9ROSI, V4TVZ9_9ROSI, V4TYD6_9ROSI, V4U6I7_9ROSI, V4U7M1_9ROSI, V4U9J8_9ROSI, V4UF04_9ROSI, V4UF38_9ROSI, V4UKL5_9ROSI, V4UU00_9ROSI, V4VTA3_9ROSI, V4VWK7_9ROSI, V4W1K8_9ROSI, V4W4J6_9ROSI -> Mixed, incl. Lignin catabolic process, and K-box region
V4RX58_9ROSI, V4S7Y5_9ROSI, V4SA84_9ROSI, V4SKZ2_9ROSI, V4SVB5_9ROSI, V4T1N6_9ROSI, V4T6J1_9ROSI, V4T898_9ROSI, V4TDX2_9ROSI, V4TFS0_9ROSI, V4TVZ9_9ROSI, V4U6I7_9ROSI, V4U7M1_9ROSI, V4U9J8_9ROSI, V4UF04_9ROSI, V4UKL5_9ROSI, V4VTA3_9ROSI, V4VWK7_9ROSI, V4W1K8_9ROSI -> Mostly uncharacterized, incl. Kinetochore assembly, and 2-5 RNA ligase superfamily
V4SA84_9ROSI, V4T898_9ROSI, V4U7M1_9ROSI, V4U9J8_9ROSI, V4UKL5_9ROSI, V4VTA3_9ROSI, V4W1K8_9ROSI -> Mixed, incl. PORR family, and SRC2/BAP, C2 domain
V4SKZ2_9ROSI, V4SVB5_9ROSI, V4T1N6_9ROSI, V4T6J1_9ROSI, V4TVZ9_9ROSI -> Mixed, incl. Kinetochore assembly, and Tetratricopeptide repeat
V4SBX0_9ROSI, V4SXP1_9ROSI, V4SYJ3_9ROSI, V4T476_9ROSI, V4T7Z7_9ROSI, V4THS9_9ROSI, V4TJ42_9ROSI, V4TLT4_9ROSI, V4TT17_9ROSI, V4TT22_9ROSI, V4TXM7_9ROSI, V4TZH3_9ROSI, V4U3Q9_9ROSI, V4U5P8_9ROSI, V4U5T8_9ROSI, V4UB31_9ROSI, V4UCF8_9ROSI, V4UDC6_9ROSI, V4UDD5_9ROSI, V4UGC9_9ROSI, V4UHL4_9ROSI, V4UKI6_9ROSI, V4UKJ0_9ROSI, V4UMV2_9ROSI, V4UNN9_9ROSI, V4URN6_9ROSI, V4VP36_9ROSI, V4W0T3_9ROSI, V4W172_9ROSI -> mRNA transport
V4SBX0_9ROSI, V4SXP1_9ROSI, V4SYJ3_9ROSI, V4T476_9ROSI, V4T7Z7_9ROSI, V4THS9_9ROSI, V4TLT4_9ROSI, V4TT17_9ROSI, V4TT22_9ROSI, V4TXM7_9ROSI, V4TZH3_9ROSI, V4U3Q9_9ROSI, V4U5P8_9ROSI, V4UB31_9ROSI, V4UCF8_9ROSI, V4UDC6_9ROSI, V4UDD5_9ROSI, V4UGC9_9ROSI, V4UHL4_9ROSI, V4UKI6_9ROSI, V4UKJ0_9ROSI, V4UMV2_9ROSI, V4URN6_9ROSI, V4VP36_9ROSI -> Mixed, incl. Transcription export complex, and C-terminal duplication domain of Friend of PRMT1
V4RSW9_9ROSI, V4SH44_9ROSI, V4STV2_9ROSI, V4T046_9ROSI, V4TLJ2_9ROSI, V4TUA2_9ROSI, V4TYD6_9ROSI, V4UF38_9ROSI, V4UU00_9ROSI, V4W4J6_9ROSI -> Mixed, incl. Domain of unknown function DUF2439, and Storage protein
V4STV2_9ROSI, V4TLJ2_9ROSI, V4TUA2_9ROSI, V4TYD6_9ROSI, V4W4J6_9ROSI -> Mixed, incl. Domain of unknown function DUF2439, and Storage protein
V4RSW9_9ROSI, V4SH44_9ROSI, V4T046_9ROSI, V4UF38_9ROSI, V4UU00_9ROSI -> Protein of unknown function, DUF573, and Lignin catabolic process
V4RR35_9ROSI, V4RV95_9ROSI, V4S050_9ROSI, V4S1Z0_9ROSI, V4T6Q8_9ROSI, V4TA23_9ROSI, V4TCI3_9ROSI, V4TKT2_9ROSI, V4TKW2_9ROSI, V4U6T4_9ROSI, V4U795_9ROSI, V4UBE4_9ROSI, V4UKL0_9ROSI, V4VKN3_9ROSI, V4VQ11_9ROSI -> Mixed, incl. CorA, cytoplasmic domain, and K-box region
V4RR35_9ROSI, V4T6Q8_9ROSI, V4TA23_9ROSI, V4TKT2_9ROSI, V4TKW2_9ROSI, V4UKL0_9ROSI, V4VQ11_9ROSI -> Mixed, incl. CorA, cytoplasmic domain, and Aspartate and asparagine metabolism
V4SBX0_9ROSI, V4SXP1_9ROSI, V4SYJ3_9ROSI, V4T476_9ROSI, V4T7Z7_9ROSI, V4THS9_9ROSI, V4TLT4_9ROSI, V4TT17_9ROSI, V4TXM7_9ROSI, V4TZH3_9ROSI, V4U3Q9_9ROSI, V4U5P8_9ROSI, V4UB31_9ROSI, V4UCF8_9ROSI, V4UGC9_9ROSI, V4UKI6_9ROSI, V4UKJ0_9ROSI, V4URN6_9ROSI, V4VP36_9ROSI -> Mixed, incl. Transcription export complex, and C-terminal duplication domain of Friend of PRMT1
V4SQ30_9ROSI, V4SX55_9ROSI, V4SZL9_9ROSI, V4TJ80_9ROSI, V4VVN6_9ROSI, V4WFT1_9ROSI -> Mixed, incl. Protein of unknown function DUF3537, and NFD6/NOXY2-like
V4T476_9ROSI, V4T7Z7_9ROSI, V4TXM7_9ROSI, V4TZH3_9ROSI, V4UB31_9ROSI, V4UCF8_9ROSI, V4UGC9_9ROSI, V4UKI6_9ROSI, V4UKJ0_9ROSI, V4URN6_9ROSI, V4VP36_9ROSI -> Transcription export complex, and THO complex subunit 6
V4RIH3_9ROSI, V4RWH3_9ROSI, V4S5G3_9ROSI, V4S6W2_9ROSI, V4S8Z6_9ROSI, V4SZJ4_9ROSI, V4T0P8_9ROSI, V4TP52_9ROSI, V4WHM3_9ROSI, V4WHM6_9ROSI -> Mixed, incl. Transcription factor SAC51-like, and EF hand
V4RIH3_9ROSI, V4S8Z6_9ROSI, V4SZJ4_9ROSI, V4WHM3_9ROSI, V4WHM6_9ROSI -> Mixed, incl. EF hand, and PORR family
V4T476_9ROSI, V4T7Z7_9ROSI, V4TXM7_9ROSI, V4TZH3_9ROSI, V4UGC9_9ROSI -> THO complex part of transcription export complex
V4RFM3_9ROSI, V4RMD3_9ROSI, V4S2N1_9ROSI, V4S7A7_9ROSI, V4SC66_9ROSI, V4SDD4_9ROSI, V4SSI0_9ROSI, V4SZ92_9ROSI, V4TFX6_9ROSI, V4TML7_9ROSI, V4TQA5_9ROSI, V4U7U9_9ROSI, V4U8M9_9ROSI, V4UA82_9ROSI, V4UCK4_9ROSI, V4ULB7_9ROSI, V4UMH0_9ROSI, V4VEC4_9ROSI, V4W0C3_9ROSI -> Mixed, incl. Zinc finger CCHC domain-containing protein 10, and Chloroplast mRNA processing
V4RFM3_9ROSI, V4S7A7_9ROSI, V4SC66_9ROSI, V4SDD4_9ROSI, V4SSI0_9ROSI, V4SZ92_9ROSI, V4TQA5_9ROSI, V4U8M9_9ROSI, V4UA82_9ROSI, V4UMH0_9ROSI, V4VEC4_9ROSI -> Mixed, incl. Zinc finger CCHC domain-containing protein 10, and Tetratricopeptide repeat protein TTC27/Emw1
V4SC66_9ROSI, V4SDD4_9ROSI, V4SSI0_9ROSI, V4TQA5_9ROSI, V4UA82_9ROSI, V4UMH0_9ROSI -> Mixed, incl. RNA polymerase I transcription regulator complex, and Neurogenesis
V4SKD0_9ROSI, V4SXU2_9ROSI, V4TEC9_9ROSI, V4TN76_9ROSI, V4TNC6_9ROSI, V4TWH5_9ROSI, V4TWQ5_9ROSI, V4TYK0_9ROSI, V4TZH1_9ROSI, V4U990_9ROSI, V4UH52_9ROSI, V4UMP7_9ROSI, V4UQB9_9ROSI, V4USR4_9ROSI, V4V4F2_9ROSI, V4VBR7_9ROSI, V4W3X6_9ROSI, V4WAV2_9ROSI, MLO-15 -> Mixed, incl. Protein of unknown function, DUF604, and Nodulin-like
V4SKD0_9ROSI, V4SXU2_9ROSI, V4TN76_9ROSI, V4TNC6_9ROSI, V4TWH5_9ROSI, V4TWQ5_9ROSI, V4TYK0_9ROSI, V4TZH1_9ROSI, V4U990_9ROSI, V4UH52_9ROSI, V4UMP7_9ROSI, V4W3X6_9ROSI, V4WAV2_9ROSI, MLO-15 -> Mixed, incl. Protein of unknown function, DUF604, and Ataxin2-like
V4TNC6_9ROSI, V4TWH5_9ROSI, V4TWQ5_9ROSI, V4W3X6_9ROSI, V4WAV2_9ROSI -> Mixed, incl. CTAG/Pcc1 family, and Protein of unknown function DUF3537
V4SKD0_9ROSI, V4SXU2_9ROSI, V4TZH1_9ROSI, V4U990_9ROSI, MLO-15 -> Mixed, incl. Protein of unknown function, DUF604, and Thaumatin, conserved site
V4TEC9_9ROSI, V4UQB9_9ROSI, V4USR4_9ROSI, V4V4F2_9ROSI, V4VBR7_9ROSI -> Nodulin-like, and Lysine methyltransferase
V4RK48_9ROSI, V4RLA0_9ROSI, V4RLI5_9ROSI, V4S4F4_9ROSI, V4SED4_9ROSI, V4SJ66_9ROSI, V4SPG7_9ROSI, V4SQB1_9ROSI, V4SRM9_9ROSI, V4ST33_9ROSI, V4SX31_9ROSI, V4SXM2_9ROSI, V4T1C6_9ROSI, V4T1I7_9ROSI, V4T2X9_9ROSI, V4T533_9ROSI, V4TCC4_9ROSI, V4TFF0_9ROSI, V4THC8_9ROSI, V4TNG8_9ROSI, V4TQ55_9ROSI, V4TSK9_9ROSI, V4U0F5_9ROSI, V4UCK6_9ROSI, V4UI36_9ROSI, V4UJS1_9ROSI, V4V1H7_9ROSI, V4WD53_9ROSI -> Mostly uncharacterized, incl. Protein of unknown function (DUF565), and Kelch repeat F-box protein SAGL1-like
V4RLA0_9ROSI, V4RLI5_9ROSI, V4S4F4_9ROSI, V4SJ66_9ROSI, V4SPG7_9ROSI, V4SRM9_9ROSI, V4SXM2_9ROSI, V4T1C6_9ROSI, V4T1I7_9ROSI, V4T533_9ROSI, V4TFF0_9ROSI, V4TNG8_9ROSI, V4U0F5_9ROSI, V4UCK6_9ROSI, V4UI36_9ROSI, V4V1H7_9ROSI, V4WD53_9ROSI -> Mostly uncharacterized, incl. Protein of unknown function (DUF565), and Predicted membrane protein
V4S4F4_9ROSI, V4SPG7_9ROSI, V4SRM9_9ROSI, V4T1C6_9ROSI, V4T1I7_9ROSI, V4T533_9ROSI, V4UCK6_9ROSI, V4WD53_9ROSI -> Mixed, incl. Predicted membrane protein, and Root UVB sensitive family
V4RLA0_9ROSI, V4SJ66_9ROSI, V4TFF0_9ROSI, V4TNG8_9ROSI, V4U0F5_9ROSI, V4V1H7_9ROSI -> Mixed, incl. Low psii accumulation1 / Rep27, and Photosystem II repair
V4RK48_9ROSI, V4SED4_9ROSI, V4SQB1_9ROSI, V4ST33_9ROSI, V4SX31_9ROSI, V4T2X9_9ROSI, V4TCC4_9ROSI, V4THC8_9ROSI, V4TQ55_9ROSI, V4TSK9_9ROSI, V4UJS1_9ROSI -> Mixed, incl. Kelch repeat F-box protein SAGL1-like, and DNA repair RAD52-like protein
V4RK48_9ROSI, V4SED4_9ROSI, V4SX31_9ROSI, V4TQ55_9ROSI, V4TSK9_9ROSI, V4UJS1_9ROSI -> Mixed, incl. DNA repair RAD52-like protein, and Multicellular organismal movement
V4RZG9_9ROSI, V4S0T9_9ROSI, V4S762_9ROSI, V4SF94_9ROSI, V4SGR9_9ROSI, V4SJY7_9ROSI, V4SXT5_9ROSI, V4SY55_9ROSI, V4T178_9ROSI, V4T234_9ROSI, V4T7G7_9ROSI, V4T8C8_9ROSI, V4TBF6_9ROSI, V4TBW6_9ROSI, V4TC44_9ROSI, V4TW44_9ROSI, V4UIN4_9ROSI, V4UKE7_9ROSI, V4UM40_9ROSI, V4USB7_9ROSI, V4VGQ4_9ROSI, V4WDU6_9ROSI -> Mostly uncharacterized, incl. Protein FAM135, and Lipid transport
V4RZG9_9ROSI, V4S0T9_9ROSI, V4S762_9ROSI, V4SF94_9ROSI, V4SJY7_9ROSI, V4SY55_9ROSI, V4T178_9ROSI, V4T234_9ROSI, V4T7G7_9ROSI, V4T8C8_9ROSI, V4TBF6_9ROSI, V4TBW6_9ROSI, V4TC44_9ROSI, V4UM40_9ROSI, V4USB7_9ROSI, V4VGQ4_9ROSI, V4WDU6_9ROSI -> Mixed, incl. Protein FAM135, and Lipid transport
V4S0T9_9ROSI, V4S762_9ROSI, V4SJY7_9ROSI, V4SY55_9ROSI, V4T178_9ROSI, V4T7G7_9ROSI, V4T8C8_9ROSI, V4TBF6_9ROSI, V4TC44_9ROSI, V4VGQ4_9ROSI -> Mixed, incl. Protein FAM135, and 2-5 RNA ligase superfamily
V4S762_9ROSI, V4SJY7_9ROSI, V4T178_9ROSI, V4TBF6_9ROSI, V4TC44_9ROSI -> Mixed, incl. Protein FAM135, and Alpha/Beta hydrolase fold
V4RZG9_9ROSI, V4SF94_9ROSI, V4UM40_9ROSI, V4USB7_9ROSI, V4WDU6_9ROSI -> Mixed, incl. Sequence-specific mRNA binding, and Cytidine to uridine editing
V4SGR9_9ROSI, V4SXT5_9ROSI, V4TW44_9ROSI, V4UIN4_9ROSI, V4UKE7_9ROSI -> Mixed, incl. TBC/RABGAPs, and Protein of unknown function DUF761, plant
V4SCV6_9ROSI, V4SK85_9ROSI, V4SMH0_9ROSI, V4SNB8_9ROSI, V4SPK9_9ROSI, V4SQQ3_9ROSI, V4TCH1_9ROSI, V4TMR0_9ROSI, V4TSD3_9ROSI, V4TTI2_9ROSI, V4UD62_9ROSI, V4UE79_9ROSI -> Mixed, incl. Group II intron splicing, and Heme transport
V4SCV6_9ROSI, V4SK85_9ROSI, V4SMH0_9ROSI, V4SQQ3_9ROSI, V4TMR0_9ROSI -> Mixed, incl. Mitochondrial mRNA processing, and Nonaspanin (TM9SF)
